Organism: Lotus japonicus
Source: MapMan bin assignment (PLAZA 5.0)

Genes assigned to this bin (1):
- Lj1g0010466

MapMan bin: Lipid metabolism > lipid A biosynthesis > UDP-3-O-(3-hydroxymyristoyl)glucosamine N-acyltransferase (LpxD)
Identifier: 5.6.3
Parent bin: Lipid metabolism > lipid A biosynthesis
